Organism: Ceratophyllum demersum
Source: MapMan bin assignment (PLAZA 5.0)

Genes assigned to this bin (1):
- CDE04G0192

MapMan bin: Cell cycle organisation > DNA replication > initiation > GINS DNA replication fork maintenance complex > component PSF2
Identifier: 13.2.2.5.2
Parent bin: Cell cycle organisation > DNA replication > initiation > GINS DNA replication fork maintenance complex
